# Nucleotide metabolism > purines > extracellular ATP > apyrase (APY)

Organism: Coffea canephora
Source: MapMan bin assignment (PLAZA 5.0)

Genes assigned to this bin (1):
- Cc11_g12990

Identifier: 6.1.6.2
Parent bin: Nucleotide metabolism > purines > extracellular ATP
